Coenzyme A biosynthesis in Streptomyces griseoflavus Tu4000

Class: Cofactor biosynthesis. Proteins placed by automatic annotation (unreviewed entries).

Sub-pathway: CoA from (R)-pantothenate
Step 1 of 5: pantothenate kinase (EC 2.7.1.33). Genes: coaA (SSRG_02472, D9XVE0)
  (R)-pantothenate + ATP = (R)-4'-phosphopantothenate + ADP + H(+) [RHEA:16373]
Step 3 of 5: phosphopantothenoylcysteine decarboxylase (EC 4.1.1.36); phosphopantothenate--cysteine ligase (CTP) (EC 6.3.2.5). Genes: coaBC (SSRG_05261, D9XUW1)
  N-[(R)-4-phosphopantothenoyl]-L-cysteine + H(+) = (R)-4'-phosphopantetheine + CO2 [RHEA:16793]
  (R)-4'-phosphopantothenate + L-cysteine + CTP = N-[(R)-4-phosphopantothenoyl]-L-cysteine + CMP + diphosphate + H(+) [RHEA:19397]
Step 4 of 5: pantetheine-phosphate adenylyltransferase (EC 2.7.7.3). Genes: coaD (SSRG_01681, D9XXL5)
  (R)-4'-phosphopantetheine + ATP + H(+) = 3'-dephospho-CoA + diphosphate [RHEA:19801]
Step 5 of 5: dephospho-CoA kinase (EC 2.7.1.24). Genes: coaE (SSRG_04726, D9XQ39)
  3'-dephospho-CoA + ATP = ADP + CoA + H(+) [RHEA:18245]
